Organism: Oryza sativa ssp. indica
Source: MapMan bin assignment (PLAZA 5.0)

Genes assigned to this bin (1):
- OsR498G0816247500.01

MapMan bin: Phytohormone action > jasmonic acid > biosynthesis > oxophytodienoate reductase (OPR3)
Identifier: 11.7.1.6
Parent bin: Phytohormone action > jasmonic acid > biosynthesis
